Phospholipid metabolism in Magnetofaba australis IT-1

Class: Lipid metabolism. Proteins placed by automatic annotation (unreviewed entries).

Member: acyl phosphate:glycerol-3-phosphate acyltransferase (EC 2.3.1.275). Genes: plsY (MAIT1_00900, A0A1Y2K2H6)
  an acyl phosphate + sn-glycerol 3-phosphate = a 1-acyl-sn-glycero-3-phosphate + phosphate [RHEA:34075]
Member: phosphate acyltransferase (EC 2.3.1.274). Genes: plsX (MAIT1_04310, A0A1Y2K7G1)
  a fatty acyl-[ACP] + phosphate = an acyl phosphate + holo-[ACP] [RHEA:42292]
